# Vesicle trafficking > post-Golgi trafficking > clathrin coated vesicle (CCV) machinery > AP-1 trans-Golgi network cargo adaptor complex > large subunit beta (AP1/2B)

Organism: Chlamydomonas reinhardtii
Source: MapMan bin assignment (PLAZA 5.0)

Genes assigned to this bin (1):
- CHLRE_11g478156v5 (uncharacterized protein)

Identifier: 22.3.1.2.2
Parent bin: Vesicle trafficking > post-Golgi trafficking > clathrin coated vesicle (CCV) machinery > AP-1 trans-Golgi network cargo adaptor complex
